Cholesterol metabolism in Sakesphorus luctuosus

Class: Steroid metabolism. Proteins placed by automatic annotation (unreviewed entries).

Member: glucosylceramidase (EC 3.2.1.45); galactosylceramidase (EC 3.2.1.46). Genes: Gba_1 (SAKLUC_R06168, A0A7K8YUS5)
  a beta-D-glucosyl-(1<->1')-N-acylsphing-4-enine + H2O = an N-acylsphing-4-enine + D-glucose [RHEA:13269]
  cholesteryl 3-beta-D-glucoside + H2O = cholesterol + D-glucose [RHEA:11956]
  a beta-D-galactosyl-(1<->1')-N-acylsphing-4-enine + H2O = D-galactose + an N-acylsphing-4-enine [RHEA:14297]
  1-(beta-D-galactosyl)-N-dodecanoylsphing-4-enine + cholesterol = cholesteryl 3-beta-D-galactoside + N-dodecanoylsphing-4-enine [RHEA:70255]
  beta-D-glucosyl-N-(9Z-octadecenoyl)-sphing-4E-enine + cholesterol = N-(9Z-octadecenoyl)-sphing-4-enine + cholesteryl 3-beta-D-glucoside [RHEA:58324]
  a beta-D-galactosyl-(1<->1')-N-acylsphing-4-enine + cholesterol = cholesteryl 3-beta-D-galactoside + an N-acylsphing-4-enine [RHEA:70235]
  a beta-D-glucosyl-(1<->1')-N-acylsphing-4-enine + cholesterol = cholesteryl 3-beta-D-glucoside + an N-acylsphing-4-enine [RHEA:58264]
  a beta-D-xylosyl-(1<->1')-N-acylsphing-4-enine + cholesterol = cholesteryl 3-beta-D-xyloside + an N-acylsphing-4-enine [RHEA:70239]
  beta-D-glucosyl-N-octanoylsphing-4E-enine + cholesterol = N-octanoylsphing-4-enine + cholesteryl 3-beta-D-glucoside [RHEA:70303]
  beta-D-glucosyl-(1<->1')-N-(15Z-tetracosenoyl)-sphing-4-enine + cholesterol = N-(15Z-tetracosenoyl)-sphing-4-enine + cholesteryl 3-beta-D-glucoside [RHEA:70315]
  beta-D-glucosyl-N-dodecanoylsphing-4-enine + cholesterol = N-dodecanoylsphing-4-enine + cholesteryl 3-beta-D-glucoside [RHEA:70307]
  beta-D-glucosyl-(1<->1)-N-octadecanoylsphing-4-enine + cholesterol = cholesteryl 3-beta-D-glucoside + N-octadecanoylsphing-4-enine [RHEA:70311]
  beta-D-xylosyl-(1<->1')-N-(9Z-octadecenoyl)-sphing-4-enine + cholesterol = cholesteryl 3-beta-D-xyloside + N-(9Z-octadecenoyl)-sphing-4-enine [RHEA:70251]
Member: adrenodoxin-NADP(+) reductase (EC 1.18.1.6). Genes: Fdxr (SAKLUC_R09123, A0A7K8Y9K0)
  2 reduced [adrenodoxin] + NADP(+) + H(+) = 2 oxidized [adrenodoxin] + NADPH [RHEA:42312]
Member: galactosylceramidase (EC 3.2.1.46); glucosylceramidase (EC 3.2.1.45). Genes: Gba_2 (SAKLUC_R06169, A0A7K8YUI5)
  beta-D-glucosyl-N-(9Z-octadecenoyl)-sphing-4E-enine + cholesterol = N-(9Z-octadecenoyl)-sphing-4-enine + cholesteryl 3-beta-D-glucoside [RHEA:58324]
  cholesteryl 3-beta-D-glucoside + H2O = cholesterol + D-glucose [RHEA:11956]
  a beta-D-galactosyl-(1<->1')-N-acylsphing-4-enine + H2O = D-galactose + an N-acylsphing-4-enine [RHEA:14297]
  a beta-D-glucosyl-(1<->1')-N-acylsphing-4-enine + cholesterol = cholesteryl 3-beta-D-glucoside + an N-acylsphing-4-enine [RHEA:58264]
  1-(beta-D-galactosyl)-N-dodecanoylsphing-4-enine + cholesterol = cholesteryl 3-beta-D-galactoside + N-dodecanoylsphing-4-enine [RHEA:70255]
  a beta-D-glucosyl-(1<->1')-N-acylsphing-4-enine + H2O = an N-acylsphing-4-enine + D-glucose [RHEA:13269]
  a beta-D-galactosyl-(1<->1')-N-acylsphing-4-enine + cholesterol = cholesteryl 3-beta-D-galactoside + an N-acylsphing-4-enine [RHEA:70235]
  beta-D-glucosyl-N-octanoylsphing-4E-enine + cholesterol = N-octanoylsphing-4-enine + cholesteryl 3-beta-D-glucoside [RHEA:70303]
  beta-D-glucosyl-(1<->1')-N-(15Z-tetracosenoyl)-sphing-4-enine + cholesterol = N-(15Z-tetracosenoyl)-sphing-4-enine + cholesteryl 3-beta-D-glucoside [RHEA:70315]
  a beta-D-xylosyl-(1<->1')-N-acylsphing-4-enine + cholesterol = cholesteryl 3-beta-D-xyloside + an N-acylsphing-4-enine [RHEA:70239]
  beta-D-xylosyl-(1<->1')-N-(9Z-octadecenoyl)-sphing-4-enine + cholesterol = cholesteryl 3-beta-D-xyloside + N-(9Z-octadecenoyl)-sphing-4-enine [RHEA:70251]
  beta-D-glucosyl-N-dodecanoylsphing-4-enine + cholesterol = N-dodecanoylsphing-4-enine + cholesteryl 3-beta-D-glucoside [RHEA:70307]
  beta-D-glucosyl-(1<->1)-N-octadecanoylsphing-4-enine + cholesterol = cholesteryl 3-beta-D-glucoside + N-octadecanoylsphing-4-enine [RHEA:70311]
Member: galactosylceramidase (EC 3.2.1.46); glucosylceramidase (EC 3.2.1.45). Genes: Gba_0 (SAKLUC_R06165, A0A7K8YW07)
  beta-D-glucosyl-N-(9Z-octadecenoyl)-sphing-4E-enine + cholesterol = N-(9Z-octadecenoyl)-sphing-4-enine + cholesteryl 3-beta-D-glucoside [RHEA:58324]
  1-(beta-D-galactosyl)-N-dodecanoylsphing-4-enine + cholesterol = cholesteryl 3-beta-D-galactoside + N-dodecanoylsphing-4-enine [RHEA:70255]
  a beta-D-glucosyl-(1<->1')-N-acylsphing-4-enine + cholesterol = cholesteryl 3-beta-D-glucoside + an N-acylsphing-4-enine [RHEA:58264]
  a beta-D-galactosyl-(1<->1')-N-acylsphing-4-enine + H2O = D-galactose + an N-acylsphing-4-enine [RHEA:14297]
  a beta-D-galactosyl-(1<->1')-N-acylsphing-4-enine + cholesterol = cholesteryl 3-beta-D-galactoside + an N-acylsphing-4-enine [RHEA:70235]
  cholesteryl 3-beta-D-glucoside + H2O = cholesterol + D-glucose [RHEA:11956]
  a beta-D-glucosyl-(1<->1')-N-acylsphing-4-enine + H2O = an N-acylsphing-4-enine + D-glucose [RHEA:13269]
  beta-D-glucosyl-(1<->1)-N-octadecanoylsphing-4-enine + cholesterol = cholesteryl 3-beta-D-glucoside + N-octadecanoylsphing-4-enine [RHEA:70311]
  beta-D-glucosyl-N-dodecanoylsphing-4-enine + cholesterol = N-dodecanoylsphing-4-enine + cholesteryl 3-beta-D-glucoside [RHEA:70307]
  beta-D-xylosyl-(1<->1')-N-(9Z-octadecenoyl)-sphing-4-enine + cholesterol = cholesteryl 3-beta-D-xyloside + N-(9Z-octadecenoyl)-sphing-4-enine [RHEA:70251]
  beta-D-glucosyl-N-octanoylsphing-4E-enine + cholesterol = N-octanoylsphing-4-enine + cholesteryl 3-beta-D-glucoside [RHEA:70303]
  beta-D-glucosyl-(1<->1')-N-(15Z-tetracosenoyl)-sphing-4-enine + cholesterol = N-(15Z-tetracosenoyl)-sphing-4-enine + cholesteryl 3-beta-D-glucoside [RHEA:70315]
  a beta-D-xylosyl-(1<->1')-N-acylsphing-4-enine + cholesterol = cholesteryl 3-beta-D-xyloside + an N-acylsphing-4-enine [RHEA:70239]
Member: glucosylceramidase (EC 3.2.1.45); galactosylceramidase (EC 3.2.1.46). Genes: Gba_3 (SAKLUC_R06171, A0A7K8YTM3)
  1-(beta-D-galactosyl)-N-dodecanoylsphing-4-enine + cholesterol = cholesteryl 3-beta-D-galactoside + N-dodecanoylsphing-4-enine [RHEA:70255]
  a beta-D-galactosyl-(1<->1')-N-acylsphing-4-enine + cholesterol = cholesteryl 3-beta-D-galactoside + an N-acylsphing-4-enine [RHEA:70235]
  a beta-D-glucosyl-(1<->1')-N-acylsphing-4-enine + H2O = an N-acylsphing-4-enine + D-glucose [RHEA:13269]
  beta-D-glucosyl-N-(9Z-octadecenoyl)-sphing-4E-enine + cholesterol = N-(9Z-octadecenoyl)-sphing-4-enine + cholesteryl 3-beta-D-glucoside [RHEA:58324]
  a beta-D-glucosyl-(1<->1')-N-acylsphing-4-enine + cholesterol = cholesteryl 3-beta-D-glucoside + an N-acylsphing-4-enine [RHEA:58264]
  a beta-D-galactosyl-(1<->1')-N-acylsphing-4-enine + H2O = D-galactose + an N-acylsphing-4-enine [RHEA:14297]
  cholesteryl 3-beta-D-glucoside + H2O = cholesterol + D-glucose [RHEA:11956]
  beta-D-xylosyl-(1<->1')-N-(9Z-octadecenoyl)-sphing-4-enine + cholesterol = cholesteryl 3-beta-D-xyloside + N-(9Z-octadecenoyl)-sphing-4-enine [RHEA:70251]
  beta-D-glucosyl-(1<->1)-N-octadecanoylsphing-4-enine + cholesterol = cholesteryl 3-beta-D-glucoside + N-octadecanoylsphing-4-enine [RHEA:70311]
  a beta-D-xylosyl-(1<->1')-N-acylsphing-4-enine + cholesterol = cholesteryl 3-beta-D-xyloside + an N-acylsphing-4-enine [RHEA:70239]
  beta-D-glucosyl-N-octanoylsphing-4E-enine + cholesterol = N-octanoylsphing-4-enine + cholesteryl 3-beta-D-glucoside [RHEA:70303]
  beta-D-glucosyl-(1<->1')-N-(15Z-tetracosenoyl)-sphing-4-enine + cholesterol = N-(15Z-tetracosenoyl)-sphing-4-enine + cholesteryl 3-beta-D-glucoside [RHEA:70315]
  beta-D-glucosyl-N-dodecanoylsphing-4-enine + cholesterol = N-dodecanoylsphing-4-enine + cholesteryl 3-beta-D-glucoside [RHEA:70307]
Other members. Genes: Star (SAKLUC_R02156, A0A7K8Y6E0)
